FAD biosynthesis in Streptococcus urinalis 2285-97

Class: Cofactor biosynthesis. Proteins placed by automatic annotation (unreviewed entries).

Sub-pathway: FAD from FMN
Step 1 of 1: FAD synthase (EC 2.7.7.2); riboflavin kinase (EC 2.7.1.26). Genes: ribF (STRUR_1271, G5KGF3)
  FMN + ATP + H(+) = FAD + diphosphate [RHEA:17237]
  riboflavin + ATP = FMN + ADP + H(+) [RHEA:14357]
